Organism: Trochodendron aralioides
Source: MapMan bin assignment (PLAZA 5.0)

Dehydrogenase (1):
TAR629G2407

Delta-1-pyrroline-5-carboxylate dehydrogenase (1):
TAR622G0396

MapMan bin: Amino acid metabolism > degradation > proline
Identifier: 4.2.3
Parent bin: Amino acid metabolism > degradation
Child terms with annotated genes: Amino acid metabolism > degradation > proline > proline dehydrogenase (1); Amino acid metabolism > degradation > proline > delta-1-pyrroline-5-carboxylate dehydrogenase (1)
